Amino acid metabolism > biosynthesis > pyruvate family > pyruvate-derived amino acids > leucine > 3-isopropylmalate dehydrogenase
Zoysia japonica ssp. nagirizaki, MapMan bin assignment (PLAZA 5.0)

Identifier: 4.1.3.2.5.3
Parent bin: Amino acid metabolism > biosynthesis > pyruvate family > pyruvate-derived amino acids > leucine

Genes assigned to this bin (1):
- Zjn_sc00016.1.g03490.1.am.mkhc
